Organism: Enterococcus phoeniculicola ATCC BAA-412. Proteins placed by automatic annotation (unreviewed entries).

Sub-pathway: D-glyceraldehyde 3-phosphate and glycerone phosphate from D-glucose
Step 2 of 4: glucose-6-phosphate isomerase (EC 5.3.1.9). Genes: pgi (UC3_02228, R3WJ23)
  alpha-D-glucose 6-phosphate = beta-D-fructose 6-phosphate [RHEA:11816]
Step 3 of 4: 6-phosphofructokinase (EC 2.7.1.11). Genes: pfkA (UC3_02207, R3TKA1)
  beta-D-fructose 6-phosphate + ATP = beta-D-fructose 1,6-bisphosphate + ADP + H(+) [RHEA:16109]

Sub-pathway: D-glyceraldehyde 3-phosphate from glycerone phosphate
Step 1 of 1: triose-phosphate isomerase (EC 5.3.1.1). Genes: UC3_02096 (R3TNL9), UC3_02089 (R3W6A4), tpiA (UC3_02550, R3WJX7)
  D-glyceraldehyde 3-phosphate = dihydroxyacetone phosphate [RHEA:18585]

Sub-pathway: pyruvate from D-glyceraldehyde 3-phosphate
Step 2 of 5: phosphoglycerate kinase (EC 2.7.2.3). Genes: pgk (UC3_02551, R3W3X7)
  (2R)-3-phosphoglycerate + ATP = (2R)-3-phospho-glyceroyl phosphate + ADP [RHEA:14801]
Step 3 of 5: phosphoglycerate mutase (2,3-diphosphoglycerate-dependent) (EC 5.4.2.11); phosphoglycerate mutase (2,3-diphosphoglycerate-independent) (EC 5.4.2.12). Genes: gpmA (UC3_01239, R3TUQ9)
  (2R)-2-phosphoglycerate = (2R)-3-phosphoglycerate [RHEA:15901]
Step 4 of 5: phosphopyruvate hydratase (EC 4.2.1.11). Genes: eno (UC3_02549, R3TL57)
  (2R)-2-phosphoglycerate = phosphoenolpyruvate + H2O [RHEA:10164]
Step 5 of 5: pyruvate kinase (EC 2.7.1.40). Genes: UC3_02206 (R3TLF6)
  pyruvate + ATP = phosphoenolpyruvate + ADP + H(+) [RHEA:18157]

Pathway: glycolysis (carbohydrate degradation) in Enterococcus phoeniculicola ATCC BAA-412.
